Propanoate metabolism - Stieleria maiorica
KEGG pathway smam00640
Organism: Stieleria maiorica (Prokaryotes > Bacteria > Planctomycetota > Stieleria)
The steps and any description are KEGG's general ones. This genome's genes are matched to them by orthology.
Class: Metabolism > Carbohydrate metabolism

Propanoyl-CoA metabolism, propanoyl-CoA => succinyl-CoA (module M00741, complete in this genome)
1. Propanoyl-CoA => (S)-Methylmalonyl-CoA. ATP + Propanoyl-CoA + HCO3- <=> ADP + Orthophosphate + (S)-Methylmalonyl-CoA (R01859, EC 6.4.1.3). Catalysed by propionyl-CoA carboxylase alpha subunit: accA1 (Mal15_48290); propionyl-CoA carboxylase beta subunit: accD5 (Mal15_48300).
2. (S)-Methylmalonyl-CoA <=> (R)-Methylmalonyl-CoA. (R)-Methylmalonyl-CoA <=> (S)-Methylmalonyl-CoA (R02765, EC 5.1.99.1). Catalysed by methylmalonyl-CoA/ethylmalonyl-CoA epimerase: Mal15_36340, Mal15_48420.
3. (R)-Methylmalonyl-CoA <=> Succinyl-CoA (R00833, EC 5.4.99.2). Catalysed by methylmalonyl-CoA mutase: mutA (Mal15_48430), mutB (Mal15_48440); methylmalonyl-CoA mutase, N-terminal domain: scpA_2 (Mal15_56650).

Further reactions
  Propenoyl-CoA <=> 3-Hydroxypropionyl-CoA. 3-Hydroxypropionyl-CoA <=> Propenoyl-CoA + H2O (R03045, EC 4.2.1.17). Catalysed by 3-hydroxyacyl-CoA dehydrogenase / enoyl-CoA hydratase / 3-hydroxybutyryl-CoA epimerase: fadJ (Mal15_28950).
  3-Oxopropanoate => Acetyl-CoA. 3-Oxopropanoate + CoA + NAD+ <=> Acetyl-CoA + CO2 + NADH + H+ (R00705, EC 1.2.1.18, 1.2.1.27). Catalysed by malonate-semialdehyde dehydrogenase (acetylating) / methylmalonate-semialdehyde dehydrogenase: mmsA (Mal15_05090).
  3-Oxopropanoate => Acetyl-CoA. 3-Oxopropanoate + CoA + NADP+ <=> Acetyl-CoA + CO2 + NADPH + H+ (R00706, EC 1.2.1.18). Catalysed by malonate-semialdehyde dehydrogenase (acetylating) / methylmalonate-semialdehyde dehydrogenase: mmsA.
  Propanoyl-CoA <=> Propionyladenylate. Propionyladenylate + CoA <=> AMP + Propanoyl-CoA (R00926, EC 6.2.1.1). Catalysed by acetyl-CoA synthetase: acsA_1 (Mal15_31340).
  Propionyladenylate <=> Propanoate. ATP + Propanoate <=> Diphosphate + Propionyladenylate (R01354, EC 6.2.1.1). Catalysed by acetyl-CoA synthetase: acsA_1.
  Propanoyl phosphate <=> Propanoyl-CoA. Propanoyl-CoA + Orthophosphate <=> Propanoyl phosphate + CoA (R00921, EC 2.3.1.8). Catalysed by phosphate acetyltransferase: pta (Mal15_28120); putative phosphotransacetylase: pduL (Mal15_46850).
  Thiamin diphosphate + 2-Oxobutanoate => 2-(alpha-Hydroxypropyl)thiamine diphosphate. 2-Oxobutanoate + Thiamin diphosphate <=> 2-(alpha-Hydroxypropyl)thiamine diphosphate + CO2 (R10996, EC 1.2.4.4). Catalysed by 2-oxoisovalerate dehydrogenase E1 component subunit alpha: bfmBAA (Mal15_56510); 2-oxoisovalerate dehydrogenase E1 component subunit beta: bfmBAB (Mal15_56500).
  2-(alpha-Hydroxypropyl)thiamine diphosphate + Enzyme N6-(lipoyl)lysine <=> Enzyme N6-(S-propyldihydrolipoyl)lysine + Thiamin diphosphate (R10997, EC 1.2.4.4). Catalysed by 2-oxoisovalerate dehydrogenase E1 component subunit alpha: bfmBAA; 2-oxoisovalerate dehydrogenase E1 component subunit beta: bfmBAB.
  Enzyme N6-(dihydrolipoyl)lysine => Enzyme N6-(lipoyl)lysine. Enzyme N6-(dihydrolipoyl)lysine + NAD+ <=> Enzyme N6-(lipoyl)lysine + NADH + H+ (R07618, EC 1.8.1.4). Catalysed by dihydrolipoyl dehydrogenase: lpd_1 (Mal15_51930), lpdA (Mal15_52160).
  Propanoate <=> Propanoyl phosphate. ATP + Propanoate <=> ADP + Propanoyl phosphate (R01353, EC 2.7.2.1). Catalysed by acetate kinase: ackA_1 (Mal15_28130), ackA_2 (Mal15_46820).
  Propenoyl-CoA => Propanoyl-CoA. Propanoyl-CoA + NADP+ <=> Propenoyl-CoA + NADPH + H+ (R00919, EC 1.3.1.-). Catalysed by acrylyl-CoA reductase (NADPH): acuI (Mal15_01920).
  beta-Alanine <=> 3-Oxopropanoate. beta-Alanine + 2-Oxoglutarate <=> 3-Oxopropanoate + L-Glutamate (R00908, EC 2.6.1.19). Catalysed by 4-aminobutyrate aminotransferase: davT (Mal15_05120).
  Acetyl-CoA => Malonyl-CoA. ATP + Acetyl-CoA + HCO3- <=> ADP + Orthophosphate + Malonyl-CoA (R00742, EC 6.4.1.2). Catalysed by acetyl-CoA carboxylase, biotin carboxylase subunit: accC (Mal15_41310); acetyl-CoA carboxylase carboxyl transferase subunit alpha: accA (Mal15_62000); acetyl-CoA carboxylase carboxyl transferase subunit beta: accD (Mal15_69400); acetyl-CoA carboxylase biotin carboxyl carrier protein: accB (Mal15_41320).
  (S)-Methylmalonate semialdehyde => Propanoyl-CoA. (S)-Methylmalonate semialdehyde + CoA + NAD+ <=> Propanoyl-CoA + CO2 + NADH + H+ (R00935, EC 1.2.1.27). Catalysed by malonate-semialdehyde dehydrogenase (acetylating) / methylmalonate-semialdehyde dehydrogenase: mmsA.
  Succinate <=> Succinyl-CoA. ATP + Succinate + CoA <=> ADP + Orthophosphate + Succinyl-CoA (R00405, EC 6.2.1.5). Catalysed by succinyl-CoA synthetase alpha subunit: sucD_1 (Mal15_13780); succinyl-CoA synthetase beta subunit: sucC (Mal15_13770).
  2-Hydroxybutanoic acid <=> 2-Oxobutanoate. 2-Hydroxybutanoic acid + NAD+ <=> 2-Oxobutanoate + NADH + H+ (R01000, EC 1.1.1.27). Catalysed by L-lactate dehydrogenase: ldh (Mal15_46750).

Modules complete in this genome
  Propanoyl-CoA metabolism, propanoyl-CoA => succinyl-CoA (M00741)
